RNA processing > RNA modification > acetylation > adaptor protein
Acer truncatum, MapMan bin assignment (PLAZA 5.0)

Identifier: 16.5.9.2
Parent bin: RNA processing > RNA modification > acetylation

Genes assigned to this bin (1):
- Atru.chr3.2633
